Pathway: Ribosome - Campylobacter corcagiensis
KEGG pathway ccor03010
Organism: Campylobacter corcagiensis (Prokaryotes > Bacteria > Campylobacterota > Campylobacter)
Derived from the reference map by orthology, which does not show that the pathway is active here.
Class: Genetic Information Processing > Translation

Genes:
- rpsA (CCORG_0513): 30S ribosomal protein S1 [K02945]
- rpsB (CCORG_0371): 30S ribosomal protein S2 [K02967]
- rpsC (CCORG_1637): 30S ribosomal protein S3 [K02982]
- rpsD (CCORG_1614): 30S ribosomal protein S4 [K02986]
- rpsE (CCORG_1626): 30S ribosomal protein S5 [K02988]
- rpsF (CCORG_1059): 30S ribosomal protein S6 [K02990]
- rpsG (CCORG_0406): 30S ribosomal protein S7 [K02992]
- rpsH (CCORG_1629): 30S ribosomal protein S8 [K02994]
- rpsI (CCORG_1438): 30S ribosomal protein S9 [K02996]
- rpsJ (CCORG_1644): 30S ribosomal protein S10 [K02946]
- rpsK (CCORG_1615): 30S ribosomal protein S11 [K02948]
- rpsL (CCORG_0405): 30S ribosomal protein S12 [K02950]
- rpsM (CCORG_1616): 30S ribosomal protein S13 [K02952]
- rpsN (CCORG_1630): 30S ribosomal protein S14 [K02954]
- rpsO (CCORG_1031): 30S ribosomal protein S15 [K02956]
- rpsP (CCORG_0533): 30S ribosomal protein S16 [K02959]
- rpsQ (CCORG_1634): 30S ribosomal protein S17 [K02961]
- rpsR (CCORG_1061): 30S ribosomal protein S18 [K02963]
- rpsS (CCORG_1639): 30S ribosomal protein S19 [K02965]
- rpsT (CCORG_0036): 30S ribosomal protein S20 [K02968]
- rpsU (CCORG_0067): 30S ribosomal protein S21 [K02970]
- rplA (CCORG_0399): 50S ribosomal protein L1 [K02863]
- rplB (CCORG_1640): 50S ribosomal protein L2 [K02886]
- rplC (CCORG_1643): 50S ribosomal protein L3 [K02906]
- rplD (CCORG_1642): 50S ribosomal protein L4 [K02926]
- rplE (CCORG_1631): 50S ribosomal protein L5 [K02931]
- rplF (CCORG_1628): 50S ribosomal protein L6 [K02933]
- rplL (CCORG_0401): 50S ribosomal protein L7/L12 [K02935]
- rplI (CCORG_0742): 50S ribosomal protein L9 [K02939]
- rplJ (CCORG_0400): 50S ribosomal protein L10 [K02864]
- rplK (CCORG_0398): 50S ribosomal protein L11 [K02867]
- rplM (CCORG_1439): 50S ribosomal protein L13 [K02871]
- rplN (CCORG_1633): 50S ribosomal protein L14 [K02874]
- rplO (CCORG_1625): 50S ribosomal protein L15 [K02876]
- rplP (CCORG_1636): 50S ribosomal protein L16 [K02878]
- rplQ (CCORG_1612): 50S ribosomal protein L17 [K02879]
- rplR (CCORG_1627): 50S ribosomal protein L18 [K02881]
- rplS (CCORG_0537): 50S ribosomal protein L19 [K02884]
- rplT (CCORG_0049): 50S ribosomal protein L20 [K02887]
- rplU (CCORG_1417): 50S ribosomal protein L21 [K02888]
- rplV (CCORG_1638): 50S ribosomal protein L22 [K02890]
- rplW (CCORG_1641): 50S ribosomal protein L23 [K02892]
- rplX (CCORG_1632): 50S ribosomal protein L24 [K02895]
- rplY (CCORG_0187): 50S ribosomal protein L25 [K02897]
- rpmA (CCORG_1416): 50S ribosomal protein L27 [K02899]
- rpmB (CCORG_1129): 50S ribosomal protein L28 [K02902]
- rpmC (CCORG_1635): 50S ribosomal protein L29 [K02904]
- rpmE (CCORG_0128): 50S ribosomal protein L31 [K02909]
- rpmF (CCORG_0202): 50S ribosomal protein L32 [K02911]
- rpmG (CCORG_0394): 50S ribosomal protein L33 [K02913]
- rpmH (CCORG_1246): 50S ribosomal protein L34 [K02914]
- rpmI (CCORG_0048): 50S ribosomal protein L35 [K02916]
- rpmJ (CCORG_1617): 50S ribosomal protein L36 [K02919]
- CCORG_0678: 16S ribosomal RNA [K01977]
- CCORG_0680: 23S ribosomal RNA [K01980]
- CCORG_1290: 23S ribosomal RNA [K01980]
- CCORG_1289: 5S ribosomal RNA [K01985]
